AGORA2 Rhodococcus erythropolis BG43: genome-scale metabolic model of Rhodococcus erythropolis BG43 (version 2.01)
AGORA2 reconstructs the metabolism of human-associated microbes: drafts from KBase/ModelSEED refined with the DEMETER pipeline (Heinken et al. 2023, PMID 36658342).

The model has 1365 reactions, 1177 metabolites and 1268 genes. Metabolites by compartment: cytosol 1040, extracellular space 137.

Subsystems (reactions, genes):
- Transport, extracellular: 161, 160
- Glycerophospholipid metabolism: 149, 26
- Exchange/demand reaction: 147, 110
- Fatty acid synthesis: 123, 142
- Nucleotide interconversion: 52, 47
- Valine, leucine, and isoleucine metabolism: 43, 102
- Cell wall biosynthesis: 41, 21
- Glycolysis/gluconeogenesis: 27, 63
- Vitamin B12 metabolism: 27, 15
- Pentose phosphate pathway: 25, 20
- Reactions with no subsystem: 24, 53
- Citric acid cycle: 23, 23
- Arginine and proline metabolism: 23, 40
- Folate metabolism: 21, 23
- Methionine and cysteine metabolism: 19, 20
- Ubiquinone and other terpenoid-quinone biosynthesis: 19, 7
- Peptide metabolism: 18, 7
- Pyruvate metabolism: 17, 52
- Glycine, serine, alanine, and threonine metabolism: 17, 26
- NAD metabolism: 17, 16
- Terpenoid backbone biosynthesis: 17, 9
- Histidine metabolism: 16, 35
- Phenylalanine metabolism: 16, 24
- Tryptophan metabolism: 14, 37
- Purine catabolism: 14, 20
- Aminosugar metabolism: 13, 19
- Tyrosine metabolism: 12, 18
- Purine synthesis: 12, 13
- Vitamin B2 metabolism: 12, 13
- Pyrimidine synthesis: 12, 17
- Pyrimidine catabolism: 12, 8
- Glyoxylate and dicarboxylate metabolism: 12, 27
- Inositol phosphate metabolism: 11, 14
- Butanoate metabolism: 11, 44
- Fructose and mannose metabolism: 11, 13
- Propanoate metabolism: 10, 65
- Glutamate metabolism: 10, 19
- CoA synthesis: 10, 11
- Thiamine metabolism: 10, 13
- Starch and sucrose metabolism: 10, 8
- Heme synthesis: 10, 9
- Fatty acid oxidation: 9, 29
- Alanine and aspartate metabolism: 9, 14
- Benzoate degradation: 8, 9
- Vitamin B6 metabolism: 8, 9
- Urea cycle: 7, 6
- Biotin metabolism: 7, 6
- Lysine metabolism: 7, 7
- Sulfur metabolism: 7, 25
- Galactose metabolism: 5, 11
- Unassigned: 5, 5
- Beta-alanine metabolism: 4, 17
- Nucleotide salvage pathway: 4, 5
- Glutathione metabolism: 3, 8
- Cholesterol metabolism: 3, 2
- Naphthalene degradation: 3, 3
- ROS detoxification: 3, 10
- Polycyclic aromatic hydrocarbon degradation: 2, 3
- Pentose and glucuronate interconversions: 2, 5
- Aminobenzoate degradation: 2, 3
- Nucleotide sugar metabolism: 2, 2
- tRNA Charging: 2, 2
- Tetrahydrobiopterin metabolism: 2, 2
- Ascorbate and aldarate metabolism: 2, 1
- Nitrogen metabolism: 2, 2
- Carbon fixation pathways in prokaryotes: 1, 34
- Miscellaneous: 1, 7
- Biosynthesis of siderophore group nonribosomal peptides: 1, 1
- Plant polysaccharide degradation: 1, 0
- Oxidative phosphorylation: 1, 1
- Lipoate metabolism: 1, 1
- Methane metabolism: 1, 1
- Lipopolysaccharide biosynthesis: 1, 1
- Others: 1, 1